Organism: Secundilactobacillus odoratitofui DSM 19909 = JCM 15043. Proteins placed by automatic annotation (unreviewed entries).

Member: glycine hydroxymethyltransferase (EC 2.1.2.1). Genes: glyA (FD04_GL002275, A0A0R1M538)
  (6R)-5,10-methylene-5,6,7,8-tetrahydrofolate + glycine + H2O = (6S)-5,6,7,8-tetrahydrofolate + L-serine [RHEA:15481]
Member: methylenetetrahydrofolate reductase (NADH) (EC 1.5.1.54); methylenetetrahydrofolate reductase [NAD(P)H] (EC 1.5.1.20). Genes: FD04_GL001373 (A0A0R1LN84)
  (6S)-5-methyl-5,6,7,8-tetrahydrofolate + NAD(+) = (6R)-5,10-methylene-5,6,7,8-tetrahydrofolate + NADH + H(+) [RHEA:19821]
Member: formate--tetrahydrofolate ligase (EC 6.3.4.3). Genes: fhs (FD04_GL001032, A0A0R1M2B3)
  (6S)-5,6,7,8-tetrahydrofolate + formate + ATP = (6R)-10-formyltetrahydrofolate + ADP + phosphate [RHEA:20221]
Member: methylenetetrahydrofolate dehydrogenase (NADP(+)) (EC 1.5.1.5); methenyltetrahydrofolate cyclohydrolase (EC 3.5.4.9). Genes: folD (FD04_GL000964, A0A0R1LWI5)
  (6R)-5,10-methylene-5,6,7,8-tetrahydrofolate + NADP(+) = (6R)-5,10-methenyltetrahydrofolate + NADPH [RHEA:22812]
  (6R)-5,10-methenyltetrahydrofolate + H2O = (6R)-10-formyltetrahydrofolate + H(+) [RHEA:23700]
Member: methenyltetrahydrofolate cyclohydrolase (EC 3.5.4.9); methylenetetrahydrofolate dehydrogenase (NADP(+)) (EC 1.5.1.5). Genes: folD (FD04_GL001052, A0A0R1M039)
  (6R)-5,10-methenyltetrahydrofolate + H2O = (6R)-10-formyltetrahydrofolate + H(+) [RHEA:23700]
  (6R)-5,10-methylene-5,6,7,8-tetrahydrofolate + NADP(+) = (6R)-5,10-methenyltetrahydrofolate + NADPH [RHEA:22812]

Pathway: tetrahydrofolate interconversion (one-carbon metabolism) in Secundilactobacillus odoratitofui DSM 19909 = JCM 15043.
